Organism: Setaria italica
Source: MapMan bin assignment (PLAZA 5.0)

Genes assigned to this bin (1):
- Seita.2G411100

MapMan bin: Cellular respiration > oxidative phosphorylation > ATP synthase complex > assembly > chaperone (ATP12)
Identifier: 2.4.6.3.3
Parent bin: Cellular respiration > oxidative phosphorylation > ATP synthase complex > assembly
